EMBL GEMs Leisingera methylohalidivorans DSM 14336 DSM 14336 MB2: Pyruvate metabolism
Organism: Leisingera methylohalidivorans DSM 14336 DSM 14336 MB2
12 reactions and 16 genes.
The model file names no subsystems; reactions are grouped by the subsystem or pathway that their identifiers have in BiGG, VMH, KEGG or MetaCyc, so a group may be only a fragment of its pathway.

reaction | equation | compartment | EC | gene rule | PMID
ACS: Acetyl-CoA synthetase | Acetate + ATP + CoA → Acetyl-CoA + AMP + Diphosphate | cytosol | 6.2.1.1 | WP_024089816.1 or WP_044008796.1 or WP_084013889.1 or (WP_024090212.1 and WP_084013889.1) | -
ACALD: Acetaldehyde dehydrogenase (acetylating) | Acetaldehyde + CoA + NAD+ ⇌ Acetyl-CoA + H+ + NADH | cytosol | 1.2.1.10 | WP_024089200.1 | -
ADHEr: Acetaldehyde dehydrogenase | Acetyl-CoA + 2 H+ + 2 NADH → CoA + Ethanol + 2 NAD+ | cytosol | - | WP_024089200.1 | -
ALCD2x: Alcohol dehydrogenase (ethanol) | Ethanol + NAD+ ⇌ Acetaldehyde + H+ + NADH | cytosol | 1.1.1.71 | WP_024088993.1 or WP_024089043.1 or WP_024089200.1 or WP_024090328.1 or WP_024091104.1 or WP_024092720.1 | -
ALCD2ir: Alcohol dehydrogenase  reverse rxn  acetaldehyde   ethanol | Acetaldehyde + H+ + NADH → Ethanol + NAD+ | cytosol | 1.1.1.71 | WP_024088993.1 or WP_024089043.1 or WP_024089200.1 or WP_024090328.1 | -
PTAr: Phosphotransacetylase | Acetyl-CoA + Phosphate ⇌ Acetyl phosphate + CoA | cytosol | 2.3.1.8 | WP_044008439.1 | -
ALR3: Aldose reductase (acetol) | Acetol + H+ + NADPH → (S)-Propane-1,2-diol + NADP+ | cytosol | - | - | -
LacR: Lactate racemase | L-Lactate ⇌ D-Lactate | cytosol | 5.1.2.1 | - | -
LALDO: D-Lactaldehyde NAD+ oxidoreductase (glutathione-formylating) | Reduced glutathione + D-Lactaldehyde + NAD+ ⇌ H+ + (R)-S-Lactoylglutathione + NADH | cytosol | - | WP_024091104.1 | -
OAADC: Oxaloacetate decarboxylase | H+ + Oxaloacetate → CO2 + Pyruvate | cytosol | 4.1.1.3 | WP_024091171.1 or WP_024091437.1 | -
PFOR: Pyruvate flavodoxin oxidoreductase | CoA + H+ + Pyruvate + Flavodoxin (oxidized) - obsolete → Acetyl-CoA + CO2 + Flavodoxin (reduced) - obsolete | cytosol | 1.2.7.-, 1.2.7.1 | WP_024088751.1 and WP_024088998.1 | -
PYRDC: Pyruvate decarboxylase | H+ + Pyruvate → Acetaldehyde + CO2 | cytosol | 4.1.1.1 | WP_024088742.1 | -